EMBL GEMs Haematospirillum jordaniae H5569: Valine, leucine and isoleucine degradation
Organism: Haematospirillum jordaniae H5569
4 reactions and 3 genes.
The model file names no subsystems; reactions are grouped by the subsystem or pathway that their identifiers have in BiGG, VMH, KEGG or MetaCyc, so a group may be only a fragment of its pathway.

- H2O + Trans-2-Methylbut-2-enoyl-CoA <-> (S)-3-Hydroxy-2-methylbutyryl-CoA in the cytosol. 2 Methylprop 2 enoyl CoA  2 Methylbut 2 enoyl CoA (EC 4.2.1.17), no gene assigned.
- NAD+ + (S)-3-Hydroxy-2-methylbutyryl-CoA <-> H+ + NADH + 2-Methyl-3-acetoacetyl-CoA in the cytosol. 3 hydroxyacyl CoA dehydrogenase  2 Methylacetoacetyl CoA (EC 1.1.1.35), encoded by AY555_RS07155 [WP_066135154_1].
- CoA + 2-Methyl-3-acetoacetyl-CoA -> Acetyl-CoA + Propanoyl-CoA in the cytosol. 2-Methylacetyl-CoA thiolase (EC 2.3.1.9), encoded by AY555_RS01905 [WP_066132705_1] or AY555_RS07160 [WP_066136758_1].
- (S)-3-Methyl-2-oxopentanoate + CoA + NAD+ -> CO2 + NADH + 2-Methylbutanoyl-CoA in the cytosol. 2-oxoisovalerate dehydrogenase (acylating; 3-methyl-2-oxopentanoate) (EC 1.2.1.25), no gene assigned.